Fatty acid biosynthesis in Flavobacterium faecale

Class: Lipid metabolism. Proteins placed by automatic annotation (unreviewed entries).

Member: enoyl-[acyl-carrier-protein] reductase (NADH) (EC 1.3.1.9); trans-2-enoyl-CoA reductase (NAD(+)) (EC 1.3.1.44). Genes: fabV (FFWV33_13350, A0A2S1LFG2)
  a 2,3-saturated acyl-[ACP] + NAD(+) = a (2E)-enoyl-[ACP] + NADH + H(+) [RHEA:10240]
  a 2,3-saturated acyl-CoA + NAD(+) = a (2E)-enoyl-CoA + NADH + H(+) [RHEA:18177]
Member: beta-ketoacyl-[acyl-carrier-protein] synthase III (EC 2.3.1.180). Genes: fabH (FFWV33_05785, A0A2S1LBJ3), fabH (FFWV33_08230, A0A2S1LCT3)
  malonyl-[ACP] + acetyl-CoA + H(+) = 3-oxobutanoyl-[ACP] + CO2 + CoA [RHEA:12080]
Member: 3-oxoacyl-[acyl-carrier-protein] reductase (EC 1.1.1.100). Genes: FFWV33_13785 (A0A2S1LFG0)
  a (3R)-hydroxyacyl-[ACP] + NADP(+) = a 3-oxoacyl-[ACP] + NADPH + H(+) [RHEA:17397]
Member: beta-ketoacyl-[acyl-carrier-protein] synthase I (EC 2.3.1.41); beta-ketoacyl-[acyl-carrier-protein] synthase II (EC 2.3.1.179). Genes: FFWV33_05465 (A0A2S1LB80)
  a fatty acyl-[ACP] + malonyl-[ACP] + H(+) = a 3-oxoacyl-[ACP] + holo-[ACP] + CO2 [RHEA:22836]
  (9Z)-hexadecenoyl-[ACP] + malonyl-[ACP] + H(+) = 3-oxo-(11Z)-octadecenoyl-[ACP] + holo-[ACP] + CO2 [RHEA:55040]
Other members. Genes: acpP (FFWV33_05470, A0A2S1LBD9), FFWV33_05780 (A0A2S1LBZ8)
